Organism: Rattus norvegicus (translated from human by orthology)
Evidence: text mining, prediction, high-throughput screens or automatic expansion of pathway diagrams; not curated as such by hand

Text-mined or predicted regulation:
1. Transcription factors without a cited paper, each regulates transcription of [this gene product]: A0A0G2K7Q3, A0A8I5ZW83, A0A8I6AE94, Smad5, Tead2 [ReMap, DoRothEA confidence D]; A0A8I5ZMQ8, E2f4, Esr1, Ets1, Foxa1, Gata3, Mitf, Tfap2c, Zfp263 [PAZAR, DoRothEA confidence D]; Myc [RegNetwork, TRED, DoRothEA confidence D]; Nr3c1 [ENCODE-proximal]

Target: Vdac2
Identifier: A0A8I6GB84